Dimethylallyl diphosphate biosynthesis in Actinokineospora spheciospongiae

Class: Isoprenoid biosynthesis. Proteins placed by automatic annotation (unreviewed entries).

Sub-pathway: dimethylallyl diphosphate from (2E)-4-hydroxy-3-methylbutenyl diphosphate
Step 1 of 1: 4-hydroxy-3-methylbut-2-enyl diphosphate reductase (EC 1.17.7.4). Genes: ispH (UO65_1919, W7J187)
  dimethylallyl diphosphate + 2 oxidized [2Fe-2S]-[ferredoxin] + H2O = (2E)-4-hydroxy-3-methylbut-2-enyl diphosphate + 2 reduced [2Fe-2S]-[ferredoxin] + 2 H(+) [RHEA:24825]
  isopentenyl diphosphate + 2 oxidized [2Fe-2S]-[ferredoxin] + H2O = (2E)-4-hydroxy-3-methylbut-2-enyl diphosphate + 2 reduced [2Fe-2S]-[ferredoxin] + 2 H(+) [RHEA:24488]

Sub-pathway: dimethylallyl diphosphate from isopentenyl diphosphate
Step 1 of 1: isopentenyl-diphosphate Delta-isomerase (EC 5.3.3.2). Genes: idi (UO65_6617, W7IBF2)
  isopentenyl diphosphate = dimethylallyl diphosphate [RHEA:23284]
